MapMan bin: Cellular respiration > oxidative phosphorylation > cytochrome c reductase complex > component cytochrome c1
Species: Setaria italica
Database: MapMan bin assignment (PLAZA 5.0)
Identifier: 2.4.3.2
Parent bin: Cellular respiration > oxidative phosphorylation > cytochrome c reductase complex

Genes assigned to this bin (2):
- Seita.5G444300
- Seita.6G244800
